MapMan bin: Lipid metabolism > lipid trafficking > peroxisomal fatty acid transporter (PXA1)
Species: Avicennia marina
Database: MapMan bin assignment (PLAZA 5.0)
Identifier: 5.8.4
Parent bin: Lipid metabolism > lipid trafficking

Genes assigned to this bin (1):
- MSTRG.3782
